Organism: Nasonia vitripennis. Proteins placed by automatic annotation (unreviewed entries).

Other members. Genes: LOC100122163 (A0A7M7G745)

Pathway: L-methionine biosynthesis via de novo pathway (amino-acid biosynthesis) in Nasonia vitripennis.
